EMBL GEMs Marinobacter mobilis CGMCC 1 7059: NAD Metabolism
Organism: Marinobacter mobilis CGMCC 1 7059
5 reactions and 3 genes.
The model file names no subsystems; reactions are grouped by the subsystem or pathway that their identifiers have in BiGG, VMH, KEGG or MetaCyc, so a group may be only a fragment of its pathway.

1. Nicotinate-mononucleotide adenylyltransferase, EC 6.3.5.1
   ATP + Deamino-NAD+ + L-Glutamine + H2O → AMP + L-Glutamate + H+ + Nicotinamide adenine dinucleotide + Diphosphate  (cytosol)
   Genes: WP_091815668.1

2. Nicotinamide ribonucleotide phosphohydrolase, EC 3.1.3.5
   H2O + NMN → Phosphate + N Ribosylnicotinamide C11H15N2O5  (cytosol)
   Genes: WP_091813023.1 or WP_091815991.1

3. Nucleotide phosphatase, EC 2.4.2.1
   H+ + Nicotinate + Alpha-D-Ribose 1-phosphate → Phosphate + Nicotinate D-ribonucleoside  (cytosol)

4. Nicotinate D-ribonucleotide synthase (ATP), EC 2.7.1.173
   ATP + Nicotinate D-ribonucleoside → ADP + H+ + Nicotinate D-ribonucleotide  (cytosol)
   Genes: WP_091815991.1

5. 5'-nucleotidase, EC 3.1.3.5
   H2O + Nicotinate D-ribonucleotide → Phosphate + Nicotinate D-ribonucleoside  (cytosol)
   Genes: WP_091813023.1

Genes: WP_091815668.1, WP_091815991.1, WP_091813023.1